# 484115 targets (part 1 of 2)

Organism: Arabidopsis lyrata
Source: PlantRegMap
Method: promoter scan with the factor's binding motif, no further support

Genes with the motif in their promoter (7197):
311236, 311263, 311286, 311310, 311313, 311334, 311427, 311603, 311665, 311676, 311699, 311738, 311783, 311880, 311903, 311954, 311997, 312128, 312165, 312180, 312231, 312283, 312467, 312479, 312524,
312525, 312533, 312565, 312582, 312599, 312603, 312606, 312638, 312643, 312706, 312743, 312784, 312817, 312861, 312884, 312925, 312970, 313001, 313033, 313035, 313049, 313074, 313081, 313117, 313119,
313123, 313246, 313310, 313311, 313341, 313379, 313416, 313471, 313633, 313639, 313692, 313705, 313743, 313748, 313855, 313922, 313939, 313952, 313960, 313993, 314017, 314047, 314052, 314088, 314186,
314235, 314242, 314259, 314295, 314357, 314370, 314636, 314765, 314839, 314925, 314969, 315023, 315069, 315074, 315184, 315326, 315425, 315468, 315469, 315476, 315582, 315605, 315717, 315776, 315868,
315930, 315935, 315978, 316070, 316127, 316133, 316194, 316209, 316308, 316389, 316417, 316562, 316610, 316625, 316675, 316696, 316746, 316788, 316796, 316812, 317012, 317046, 317083, 317116, 317213,
317222, 317410, 317420, 317457, 317478, 317484, 317521, 317589, 317651, 317662, 317721, 317764, 317768, 317774, 317933, 317971, 317998, 318005, 318019, 318028, 318095, 318143, 318159, 318430, 318465,
318477, 318548, 318572, 318665, 318670, 318695, 318716, 318837, 318850, 318888, 318984, 319045, 319056, 319075, 319113, 319187, 319240, 319360, 319369, 319534, 319541, 319569, 319616, 319761, 319762,
319764, 319769, 319811, 319832, 319845, 319913, 319944, 320007, 320022, 320036, 320045, 320100, 320214, 320242, 320279, 320330, 320374, 320377, 320379, 320434, 320487, 320539, 320567, 320571, 320603,
320642, 320665, 320761, 320780, 320800, 320802, 320885, 320901, 320951, 321011, 321026, 321053, 321144, 321182, 321223, 321255, 321384, 321462, 321463, 321464, 321465, 321472, 321490, 321492, 321593,
321600, 321648, 321705, 321778, 321803, 321881, 322004, 322132, 322142, 322281, 322437, 322443, 322461, 322499, 322500, 322516, 322553, 322576, 322631, 322661, 322709, 322734, 322831, 322858, 323035,
323036, 323059, 323127, 323132, 323159, 323187, 323263, 323273, 323305, 323370, 323420, 323436, 323502, 323570, 323582, 323586, 323669, 323720, 323774, 323821, 323836, 323850, 323893, 323952, 324005,
324008, 324018, 324032, 324082, 324085, 324165, 324178, 324194, 324226, 324227, 324236, 324277, 324460, 324496, 324546, 324619, 324620, 324630, 324657, 324733, 324745, 324794, 324798, 324881, 325121,
325170, 325171, 325180, 325218, 325294, 325322, 325405, 325507, 325518, 325603, 325643, 325645, 325654, 325766, 325866, 325922, 325951, 326030, 326056, 326057, 326097, 326112, 326139, 326200, 326204,
326229, 326242, 326244, 326382, 326421, 326514, 326545, 326692, 326708, 326738, 326806, 326812, 326968, 326972, 326985, 327005, 327036, 327063, 327073, 327097, 327144, 327146, 327181, 327206, 327211,
327304, 327322, 327396, 327414, 327454, 327540, 327634, 327641, 327672, 327681, 327738, 327776, 327803, 327813, 327981, 328029, 328051, 328104, 328116, 328154, 328182, 328285, 328304, 328326, 328341,
328440, 328525, 328538, 328551, 328572, 328615, 328649, 328661, 328774, 328856, 328884, 328905, 328915, 328945, 329032, 329038, 329070, 329112, 329122, 329280, 329317, 329351, 329380, 329411, 329472,
329520, 329571, 329582, 329610, 329612, 329616, 329751, 329840, 330001, 330061, 330101, 330184, 330185, 330235, 330287, 330295, 330332, 330375, 330382, 330428, 330452, 330484, 330513, 330516, 330573,
330612, 330664, 330673, 330738, 330742, 330841, 330886, 330893, 330900, 331018, 331037, 331046, 331059, 331145, 331156, 331179, 331197, 331225, 331248, 331293, 331330, 331341, 331457, 331566, 331608,
331646, 331653, 331662, 331685, 331706, 331733, 331771, 331796, 331859, 331870, 331950, 332081, 332090, 332107, 332244, 332278, 332347, 332399, 332561, 332565, 332599, 332725, 332819, 332832, 332862,
332873, 332898, 332918, 332986, 332992, 332994, 333008, 333009, 333020, 333044, 333087, 333107, 333142, 333229, 333262, 333309, 333369, 333373, 333410, 333455, 333554, 333689, 333785, 333922, 333928,
333932, 334057, 334090, 334119, 334155, 334176, 334218, 334263, 334268, 334271, 334366, 334438, 334493, 334500, 334514, 334563, 334569, 334590, 334612, 334627, 334742, 334850, 334870, 334901, 334946,
335101, 335174, 335256, 335432, 335467, 335492, 335523, 335524, 335550, 335696, 335709, 335722, 335759, 336147, 336202, 336233, 336237, 336313, 336359, 336484, 336488, 336489, 336505, 336527, 336556,
336806, 336905, 336915, 336955, 336963, 336986, 337011, 337039, 337048, 337272, 337281, 337406, 337546, 337643, 337656, 337751, 337810, 337888, 337954, 337983, 338015, 338058, 338096, 338115, 338150,
338161, 338203, 338229, 338250, 338279, 338295, 338322, 338323, 338326, 338356, 338501, 338526, 338601, 338628, 338633, 338905, 338947, 338977, 339039, 339072, 339129, 339154, 339218, 339268, 339295,
339396, 339407, 339408, 339543, 339633, 339887, 339915, 339988, 340056, 340237, 340294, 340367, 340394, 340395, 340623, 340677, 340760, 340813, 340841, 340899, 340916, 340963, 341139, 341221, 341299,
341316, 341336, 341389, 341414, 341444, 341449, 341522, 341690, 341755, 341756, 341820, 341841, 341872, 341904, 341965, 342068, 342166, 342182, 342253, 342312, 342373, 342398, 342454, 342502, 342532,
342565, 342637, 342684, 342694, 342698, 342703, 342773, 342776, 342829, 343072, 343200, 343233, 343256, 343386, 343397, 343446, 343486, 343509, 343529, 343566, 343582, 343665, 343751, 343837, 343889,
343891, 344002, 344050, 344088, 344110, 344113, 344116, 344197, 344248, 344261, 344288, 344395, 344438, 344453, 344480, 344921, 344960, 344992, 345035, 345050, 345321, 345479, 345495, 345506, 345509,
345526, 345529, 345557, 345641, 345659, 345668, 345677, 345706, 345735, 345747, 345928, 346083, 346172, 346189, 346360, 346472, 346489, 346509, 346572, 346618, 346626, 346655, 346720, 346725, 346948,
346989, 347015, 347017, 347129, 347167, 347200, 347201, 347231, 347406, 347421, 347510, 347545, 347584, 347705, 347712, 347795, 347894, 347926, 347932, 347965, 347976, 348107, 348185, 348240, 348254,
348285, 348323, 348672, 348691, 348708, 348782, 348800, 349225, 349229, 349241, 349310, 349401, 349526, 349542, 349596, 349878, 349912, 349916, 349974, 350029, 350119, 350148, 350216, 350217, 350399,
350428, 350453, 350644, 351105, 351315, 351368, 351372, 351421, 351499, 351538, 351540, 351666, 351806, 351831, 351866, 351872, 352023, 352054, 352131, 352151, 352166, 352174, 352197, 352229, 352254,
352273, 352427, 352442, 352457, 352538, 352644, 352841, 352971, 353016, 353053, 353102, 353194, 353299, 353319, 353351, 353391, 353479, 353505, 353556, 353606, 353659, 353664, 353719, 353746, 353756,
353787, 353788, 354000, 354097, 354330, 354468, 354569, 354576, 354595, 354611, 354612, 354635, 354710, 354720, 354732, 354749, 354767, 354810, 354992, 355042, 355122, 355185, 355214, 355245, 355262,
355279, 355323, 355403, 355445, 355465, 355482, 355491, 355494, 355525, 355578, 355779, 355832, 355852, 355871, 355897, 355933, 355987, 355990, 356016, 356132, 356160, 356181, 356363, 356408, 356449,
356474, 356488, 356493, 356517, 356600, 356646, 356649, 356670, 356742, 356828, 356853, 357025, 357028, 357183, 357185, 357219, 357318, 357353, 357417, 357447, 357471, 357563, 357572, 357611, 357679,
357728, 357761, 357882, 357912, 358000, 358193, 358204, 358300, 358356, 358451, 358465, 358506, 358553, 358673, 358717, 358814, 358826, 358841, 358896, 358961, 359010, 359063, 359114, 359227, 359284,
359346, 359357, 359365, 359372, 359435, 359456, 359489, 359510, 359535, 359541, 359594, 359596, 359610, 359620, 359650, 359670, 359673, 359729, 359762, 359775, 470059, 470069, 470074, 470075, 470090,
470094, 470101, 470115, 470119, 470145, 470154, 470171, 470218, 470223, 470231, 470239, 470251, 470259, 470282, 470283, 470286, 470295, 470313, 470314, 470318, 470323, 470332, 470335, 470338, 470341,
470350, 470351, 470364, 470374, 470376, 470377, 470386, 470387, 470389, 470409, 470414, 470420, 470423, 470424, 470432, 470436, 470445, 470455, 470456, 470457, 470463, 470465, 470467, 470513, 470523,
470543, 470558, 470563, 470566, 470571, 470572, 470588, 470596, 470597, 470604, 470615, 470616, 470636, 470642, 470689, 470695, 470720, 470736, 470742, 470743, 470784, 470794, 470821, 470832, 470852,
470863, 470876, 470881, 470882, 470889, 470895, 470915, 470916, 470920, 470924, 470937, 470949, 470953, 470975, 470987, 470998, 471042, 471053, 471071, 471080, 471081, 471096, 471101, 471112, 471117,
471118, 471130, 471134, 471142, 471143, 471145, 471148, 471159, 471163, 471164, 471168, 471173, 471179, 471186, 471187, 471195, 471202, 471219, 471223, 471225, 471236, 471239, 471244, 471247, 471250,
471258, 471276, 471280, 471289, 471294, 471298, 471300, 471303, 471306, 471318, 471351, 471361, 471366, 471390, 471395, 471409, 471437, 471442, 471447, 471451, 471458, 471466, 471475, 471477, 471480,
471490, 471519, 471522, 471527, 471531, 471533, 471538, 471558, 471582, 471603, 471614, 471615, 471616, 471620, 471623, 471625, 471638, 471659, 471660, 471669, 471677, 471685, 471706, 471708, 471709,
471712, 471743, 471748, 471756, 471760, 471774, 471789, 471799, 471849, 471863, 471871, 471880, 471893, 471915, 471917, 471923, 471924, 471925, 471931, 471933, 471938, 471945, 471947, 471948, 471954,
471956, 471958, 471960, 471961, 471972, 471977, 471984, 471996, 472012, 472021, 472044, 472046, 472048, 472055, 472057, 472066, 472070, 472077, 472100, 472101, 472110, 472118, 472121, 472122, 472129,
472130, 472135, 472149, 472150, 472158, 472167, 472171, 472174, 472192, 472206, 472207, 472210, 472215, 472225, 472233, 472236, 472256, 472257, 472259, 472262, 472263, 472271, 472287, 472290, 472310,
472311, 472312, 472315, 472316, 472318, 472321, 472327, 472331, 472333, 472338, 472346, 472357, 472363, 472378, 472383, 472395, 472396, 472398, 472412, 472419, 472428, 472432, 472436, 472439, 472449,
472454, 472463, 472467, 472480, 472494, 472537, 472545, 472550, 472552, 472559, 472566, 472587, 472598, 472612, 472613, 472617, 472619, 472641, 472663, 472672, 472677, 472691, 472704, 472706, 472707,
472711, 472728, 472743, 472744, 472745, 472749, 472750, 472755, 472791, 472797, 472799, 472800, 472808, 472822, 472827, 472828, 472892, 472901, 472902, 472903, 472914, 472916, 472924, 472928, 472931,
472949, 472969, 472974, 472987, 472995, 473000, 473007, 473020, 473023, 473035, 473062, 473063, 473065, 473066, 473072, 473107, 473113, 473143, 473146, 473154, 473157, 473160, 473178, 473195, 473199,
473214, 473236, 473238, 473241, 473243, 473247, 473259, 473277, 473286, 473326, 473328, 473343, 473344, 473357, 473360, 473366, 473372, 473376, 473382, 473384, 473386, 473387, 473390, 473393, 473396,
473411, 473420, 473426, 473442, 473452, 473453, 473458, 473461, 473465, 473473, 473486, 473492, 473514, 473518, 473526, 473537, 473557, 473564, 473571, 473585, 473586, 473588, 473589, 473593, 473615,
473619, 473645, 473657, 473661, 473666, 473681, 473690, 473694, 473696, 473698, 473706, 473721, 473732, 473738, 473744, 473785, 473790, 473796, 473799, 473806, 473834, 473837, 473846, 473860, 473862,
473866, 473869, 473872, 473874, 473876, 473897, 473910, 473945, 473949, 473968, 473970, 473977, 473983, 473996, 474002, 474017, 474025, 474050, 474053, 474065, 474075, 474078, 474081, 474085, 474088,
474094, 474119, 474123, 474126, 474162, 474164, 474168, 474178, 474193, 474196, 474200, 474212, 474213, 474215, 474223, 474224, 474227, 474228, 474229, 474240, 474246, 474271, 474272, 474279, 474287,
474313, 474314, 474323, 474325, 474331, 474332, 474334, 474340, 474344, 474346, 474348, 474368, 474375, 474377, 474400, 474412, 474413, 474420, 474438, 474447, 474455, 474463, 474468, 474478, 474504,
474507, 474528, 474533, 474538, 474541, 474543, 474545, 474546, 474551, 474557, 474567, 474571, 474572, 474575, 474585, 474610, 474613, 474616, 474617, 474628, 474663, 474675, 474677, 474687, 474695,
474702, 474773, 474782, 474797, 474804, 474823, 474829, 474842, 474849, 474854, 474855, 474857, 474873, 474883, 474884, 474886, 474887, 474888, 474915, 474940, 474951, 474956, 474957, 474973, 474975,
474990, 474991, 475030, 475059, 475065, 475074, 475088, 475092, 475095, 475097, 475098, 475102, 475115, 475155, 475162, 475177, 475185, 475187, 475192, 475194, 475202, 475208, 475240, 475250, 475253,
475258, 475262, 475277, 475281, 475288, 475290, 475310, 475320, 475365, 475376, 475391, 475419, 475423, 475457, 475472, 475495, 475501, 475503, 475526, 475532, 475538, 475654, 475671, 475678, 475704,
475717, 475723, 475728, 475745, 475766, 475777, 475797, 475798, 475800, 475801, 475814, 475816, 475817, 475845, 475850, 475854, 475855, 475859, 475889, 475890, 475908, 475937, 475938, 475944, 475952,
475964, 475970, 475991, 475994, 475997, 476027, 476028, 476032, 476035, 476038, 476053, 476060, 476070, 476072, 476091, 476102, 476109, 476127, 476129, 476141, 476152, 476162, 476163, 476164, 476172,
476174, 476179, 476184, 476195, 476207, 476213, 476239, 476269, 476275, 476277, 476307, 476326, 476353, 476382, 476384, 476389, 476393, 476418, 476454, 476492, 476500, 476510, 476511, 476516, 476517,
476523, 476539, 476540, 476551, 476564, 476565, 476577, 476582, 476585, 476586, 476602, 476621, 476635, 476644, 476667, 476682, 476684, 476705, 476721, 476725, 476734, 476752, 476757, 476761, 476765,
476779, 476787, 476788, 476789, 476802, 476809, 476813, 476818, 476819, 476823, 476840, 476853, 476863, 476875, 476882, 476896, 476898, 476899, 476912, 476914, 476926, 476936, 476937, 476943, 476946,
476947, 476958, 476959, 476964, 476976, 476977, 476999, 477019, 477022, 477030, 477036, 477053, 477059, 477076, 477084, 477093, 477114, 477133, 477137, 477149, 477180, 477198, 477201, 477206, 477223,
477252, 477260, 477265, 477280, 477286, 477288, 477291, 477299, 477303, 477305, 477306, 477308, 477311, 477315, 477320, 477329, 477337, 477338, 477343, 477346, 477351, 477366, 477375, 477377, 477379,
477396, 477400, 477404, 477407, 477409, 477412, 477431, 477432, 477435, 477442, 477446, 477449, 477452, 477461, 477464, 477491, 477495, 477496, 477497, 477510, 477511, 477521, 477523, 477525, 477531,
477537, 477563, 477568, 477575, 477582, 477583, 477585, 477588, 477591, 477595, 477600, 477613, 477628, 477631, 477648, 477665, 477666, 477682, 477683, 477731, 477746, 477772, 477773, 477790, 477802,
477819, 477820, 477844, 477850, 477859, 477862, 477878, 477911, 477918, 477924, 477939, 477952, 477959, 477978, 477982, 477986, 477989, 477990, 477991, 478007, 478031, 478032, 478070, 478076, 478095,
478103, 478135, 478142, 478168, 478178, 478213, 478222, 478227, 478229, 478281, 478282, 478294, 478296, 478310, 478311, 478316, 478317, 478348, 478355, 478367, 478396, 478434, 478435, 478449, 478451,
478454, 478456, 478460, 478469, 478471, 478479, 478489, 478491, 478515, 478520, 478521, 478533, 478548, 478568, 478587, 478590, 478591, 478600, 478601, 478602, 478632, 478633, 478641, 478659, 478672,
478675, 478681, 478682, 478702, 478704, 478714, 478733, 478749, 478759, 478785, 478808, 478816, 478817, 478823, 478834, 478841, 478858, 478877, 478879, 478882, 478892, 478905, 478918, 478935, 478936,
478964, 478973, 478976, 478978, 478983, 478991, 478997, 478998, 479028, 479029, 479030, 479045, 479046, 479047, 479055, 479060, 479066, 479069, 479073, 479075, 479088, 479097, 479107, 479109, 479110,
479112, 479117, 479119, 479131, 479135, 479142, 479143, 479149, 479173, 479179, 479214, 479218, 479219, 479220, 479229, 479235, 479246, 479258, 479261, 479268, 479288, 479289, 479291, 479297, 479301,
479304, 479324, 479347, 479351, 479356, 479368, 479380, 479402, 479408, 479415, 479421, 479433, 479439, 479445, 479447, 479469, 479477, 479482, 479495, 479500, 479510, 479514, 479517, 479523, 479525,
479531, 479538, 479540, 479559, 479575, 479582, 479584, 479587, 479607, 479628, 479629, 479638, 479639, 479655, 479659, 479665, 479690, 479709, 479722, 479725, 479727, 479732, 479740, 479742, 479743,
479745, 479746, 479754, 479760, 479762, 479780, 479793, 479794, 479795, 479802, 479805, 479814, 479823, 479826, 479829, 479838, 479845, 479849, 479852, 479857, 479859, 479874, 479887, 479890, 479896,
479911, 479939, 479942, 479944, 479959, 479960, 479967, 479968, 479983, 479995, 480001, 480002, 480008, 480010, 480014, 480018, 480033, 480039, 480043, 480047, 480054, 480056, 480058, 480065, 480071,
480090, 480126, 480132, 480133, 480146, 480173, 480185, 480192, 480197, 480229, 480238, 480276, 480306, 480308, 480310, 480315, 480358, 480380, 480400, 480455, 480460, 480465, 480470, 480480, 480484,
480490, 480493, 480498, 480501, 480522, 480528, 480549, 480552, 480558, 480561, 480571, 480580, 480590, 480599, 480606, 480610, 480614, 480631, 480644, 480662, 480665, 480678, 480680, 480692, 480697,
480698, 480728, 480752, 480753, 480784, 480792, 480794, 480802, 480804, 480818, 480822, 480837, 480841, 480844, 480866, 480870, 480876, 480882, 480887, 480902, 480904, 480906, 480911, 480920, 480928,
480941, 480954, 480969, 480978, 480982, 481008, 481012, 481016, 481027, 481052, 481064, 481073, 481074, 481080, 481081, 481091, 481097, 481099, 481104, 481110, 481114, 481136, 481143, 481151, 481165,
481183, 481204, 481210, 481211, 481212, 481217, 481226, 481229, 481271, 481273, 481279, 481287, 481293, 481300, 481308, 481313, 481323, 481339, 481340, 481350, 481378, 481381, 481385, 481400, 481413,
481426, 481442, 481446, 481449, 481450, 481454, 481467, 481514, 481515, 481528, 481566, 481569, 481573, 481582, 481584, 481586, 481601, 481606, 481616, 481634, 481644, 481647, 481650, 481669, 481672,
481677, 481700, 481701, 481708, 481709, 481718, 481719, 481725, 481753, 481759, 481771, 481773, 481776, 481779, 481787, 481790, 481796, 481802, 481803, 481805, 481810, 481838, 481856, 481861, 481863,
481870, 481873, 481877, 481886, 481909, 481923, 481929, 481945, 481956, 481995, 482003, 482004, 482017, 482018, 482023, 482026, 482035, 482040, 482051, 482052, 482064, 482070, 482071, 482072, 482091,
482094, 482096, 482098, 482106, 482111, 482126, 482142, 482157, 482166, 482185, 482233, 482234, 482238, 482246, 482248, 482252, 482270, 482279, 482300, 482319, 482339, 482349, 482366, 482367, 482376,
482381, 482401, 482419, 482422, 482423, 482430, 482433, 482434, 482436, 482437, 482446, 482448, 482453, 482456, 482458, 482467, 482472, 482474, 482485, 482498, 482509, 482513, 482518, 482537, 482550,
482551, 482552, 482558, 482562, 482567, 482576, 482579, 482583, 482600, 482601, 482633, 482640, 482652, 482664, 482681, 482682, 482683, 482688, 482689, 482690, 482704, 482705, 482735, 482744, 482747,
482753, 482761, 482762, 482773, 482783, 482789, 482793, 482794, 482800, 482801, 482804, 482806, 482814, 482816, 482846, 482866, 482874, 482876, 482892, 482899, 482910, 482911, 482913, 482930, 482933,
482947, 482955, 482959, 482966, 482993, 482996, 483027, 483031, 483034, 483040, 483042, 483061, 483104, 483106, 483110, 483127, 483146, 483156, 483165, 483182, 483184, 483200, 483202, 483214, 483232,
483236, 483241, 483257, 483267, 483289, 483291, 483312, 483324, 483330, 483349, 483352, 483368, 483394, 483403, 483406, 483407, 483408, 483415, 483426, 483429, 483435, 483437, 483444, 483463, 483470,
483480, 483491, 483494, 483517, 483518, 483529, 483534, 483538, 483541, 483552, 483567, 483572, 483592, 483595, 483597, 483599, 483619, 483621, 483630, 483645, 483647, 483649, 483654, 483674, 483681,
483684, 483688, 483695, 483707, 483709, 483710, 483719, 483723, 483730, 483737, 483751, 483759, 483761, 483780, 483781, 483787, 483789, 483793, 483808, 483813, 483814, 483819, 483829, 483834, 483843,
483869, 483871, 483888, 483890, 483891, 483895, 483906, 483907, 483915, 483923, 483928, 483936, 483939, 483945, 483963, 483982, 483986, 483999, 484001, 484011, 484013, 484017, 484026, 484029, 484030,
484068, 484077, 484082, 484088, 484095, 484096, 484098, 484102, 484105, 484109, 484111, 484115, 484116, 484119, 484128, 484136, 484139, 484143, 484144, 484148, 484159, 484166, 484177, 484193, 484196,
484204, 484241, 484242, 484243, 484261, 484274, 484285, 484287, 484289, 484301, 484312, 484358, 484361, 484370, 484377, 484388, 484390, 484394, 484397, 484400, 484418, 484434, 484438, 484442, 484449,
484455, 484456, 484459, 484472, 484476, 484479, 484481, 484486, 484492, 484493, 484504, 484507, 484508, 484531, 484544, 484572, 484574, 484582, 484586, 484590, 484599, 484603, 484604, 484611, 484617,
484620, 484622, 484649, 484655, 484658, 484660, 484667, 484681, 484688, 484732, 484753, 484768, 484790, 484797, 484824, 484825, 484863, 484871, 484876, 484880, 484882, 484892, 484914, 484945, 484947,
484948, 484955, 484967, 484981, 485002, 485020, 485023, 485038, 485039, 485062, 485068, 485071, 485075, 485079, 485080, 485082, 485085, 485090, 485103, 485109, 485126, 485127, 485130, 485131, 485145,
485150, 485159, 485163, 485165, 485166, 485174, 485200, 485205, 485206, 485209, 485214, 485222, 485223, 485224, 485228, 485234, 485245, 485256, 485260, 485263, 485276, 485279, 485282, 485285, 485287,
485340, 485341, 485345, 485352, 485357, 485358, 485364, 485377, 485379, 485380, 485382, 485385, 485389, 485399, 485410, 485412, 485418, 485422, 485437, 485438, 485441, 485471, 485479, 485484, 485494,
485496, 485498, 485499, 485507, 485510, 485514, 485526, 485528, 485540, 485548, 485550, 485557, 485561, 485566, 485571, 485580, 485599, 485608, 485615, 485631, 485634, 485647, 485652, 485655, 485660,
485662, 485678, 485692, 485695, 485698, 485754, 485803, 485808, 485812, 485823, 485826, 485829, 485837, 485847, 485852, 485869, 485870, 485873, 485874, 485875, 485876, 485881, 485883, 485893, 485913,
485960, 485972, 486004, 486005, 486011, 486038, 486043, 486048, 486050, 486063, 486080, 486086, 486087, 486098, 486115, 486123, 486125, 486129, 486132, 486137, 486176, 486183, 486184, 486210, 486214,
486216, 486217, 486233, 486240, 486241, 486243, 486246, 486308, 486315, 486318, 486320, 486322, 486331, 486333, 486367, 486375, 486382, 486390, 486396, 486397, 486400, 486411, 486413, 486421, 486422,
486435, 486444, 486445, 486454, 486460, 486469, 486472, 486479, 486481, 486482, 486489, 486497, 486501, 486516, 486519, 486528, 486531, 486536, 486550, 486557, 486559, 486570, 486577, 486578, 486580,
486581, 486583, 486593, 486601, 486612, 486623, 486630, 486642, 486647, 486655, 486659, 486683, 486687, 486704, 486708, 486722, 486723, 486731, 486742, 486757, 486762, 486765, 486775, 486779, 486795,
486802, 486807, 486829, 486833, 486837, 486846, 486851, 486853, 486864, 486868, 486880, 486884, 486885, 486886, 486889, 486890, 486896, 486898, 486901, 486932, 486933, 486936, 486937, 486953, 486954,
486958, 486965, 486969, 486973, 486995, 486999, 487012, 487020, 487031, 487032, 487046, 487064, 487072, 487073, 487089, 487095, 487117, 487122, 487124, 487128, 487134, 487149, 487158, 487163, 487165,
487171, 487173, 487176, 487178, 487198, 487204, 487217, 487223, 487225, 487226, 487239, 487250, 487251, 487252, 487256, 487267, 487268, 487274, 487276, 487277, 487289, 487299, 487300, 487302, 487310,
487312, 487321, 487324, 487335, 487340, 487345, 487351, 487363, 487365, 487402, 487407, 487412, 487440, 487446, 487450, 487466, 487469, 487477, 487481, 487487, 487498, 487501, 487518, 487525, 487528,
487529, 487537, 487575, 487593, 487599, 487601, 487602, 487617, 487619, 487625, 487632, 487637, 487641, 487651, 487654, 487657, 487659, 487670, 487680, 487687, 487688, 487691, 487692, 487697, 487708,
487719, 487745, 487757, 487769, 487793, 487804, 487824, 487827, 487831, 487833, 487834, 487844, 487861, 487863, 487868, 487885, 487896, 487900, 487908, 487909, 487924, 487938, 487939, 487943, 487948,
487950, 487975, 487980, 487981, 487985, 487991, 488011, 488015, 488017, 488018, 488048, 488059, 488069, 488075, 488094, 488114, 488117, 488125, 488130, 488151, 488181, 488185, 488196, 488202, 488205,
488208, 488210, 488222, 488223, 488225, 488229, 488230, 488255, 488257, 488268, 488286, 488289, 488300, 488311, 488312, 488323, 488326, 488338, 488341, 488348, 488353, 488375, 488379, 488385, 488387,
488406, 488423, 488427, 488428, 488437, 488445, 488464, 488480, 488487, 488488, 488496, 488501, 488508, 488510, 488521, 488524, 488531, 488533, 488541, 488545, 488554, 488557, 488566, 488576, 488590,
488595, 488599, 488611, 488617, 488627, 488635, 488646, 488656, 488660, 488674, 488676, 488683, 488686, 488714, 488733, 488738, 488760, 488761, 488766, 488771, 488781, 488782, 488784, 488803, 488808,
488814, 488819, 488829, 488832, 488840, 488844, 488845, 488850, 488852, 488853, 488855, 488867, 488869, 488871, 488888, 488895, 488907, 488911, 488915, 488945, 488950, 488965, 488975, 488978, 488990,
489003, 489025, 489029, 489031, 489047, 489055, 489059, 489079, 489095, 489110, 489124, 489125, 489157, 489169, 489171, 489173, 489185, 489189, 489217, 489218, 489219, 489223, 489245, 489251, 489253,
489259, 489264, 489270, 489282, 489287, 489290, 489300, 489304, 489305, 489330, 489352, 489354, 489360, 489363, 489367, 489371, 489374, 489386, 489392, 489405, 489418, 489426, 489488, 489502, 489503,
489509, 489516, 489520, 489522, 489527, 489530, 489559, 489563, 489571, 489576, 489577, 489578, 489583, 489607, 489610, 489617, 489619, 489622, 489642, 489654, 489655, 489657, 489666, 489677, 489694,
489695, 489709, 489742, 489755, 489762, 489778, 489783, 489795, 489802, 489803, 489818, 489839, 489848, 489855, 489863, 489876, 489908, 489911, 489914, 489923, 489924, 489926, 489940, 489948, 489950,
489951, 489952, 489963, 489967, 489969, 489984, 490004, 490013, 490020, 490023, 490026, 490032, 490048, 490050, 490053, 490057, 490058, 490061, 490065, 490084, 490107, 490115, 490122, 490142, 490165,
490180, 490181, 490186, 490214, 490236, 490237, 490244, 490251, 490262, 490272, 490290, 490296, 490304, 490316, 490318, 490319, 490321, 490326, 490342, 490346, 490348, 490375, 490380, 490381, 490415,
490419, 490425, 490431, 490432, 490434, 490447, 490469, 490475, 490494, 490501, 490504, 490512, 490539, 490548, 490588, 490595, 490600, 490601, 490602, 490609, 490610, 490616, 490623, 490635, 490637,
490642, 490643, 490663, 490668, 490671, 490675, 490689, 490690, 490712, 490730, 490755, 490756, 490757, 490762, 490780, 490783, 490793, 490814, 490837, 490838, 490839, 490862, 490864, 490869, 490886,
490888, 490898, 490927, 490928, 490933, 490936, 490952, 490960, 490964, 490965, 490969, 490976, 491007, 491014, 491015, 491017, 491018, 491020, 491024, 491027, 491028, 491041, 491071, 491085, 491088,
491090, 491095, 491099, 491115, 491116, 491128, 491155, 491168, 491169, 491173, 491180, 491188, 491189, 491190, 491207, 491210, 491232, 491244, 491252, 491257, 491262, 491272, 491275, 491280, 491299,
491300, 491315, 491329, 491347, 491367, 491381, 491382, 491398, 491403, 491407, 491409, 491411, 491430, 491431, 491433, 491436, 491441, 491447, 491480, 491486, 491495, 491508, 491551, 491571, 491577,
491578, 491586, 491599, 491605, 491609, 491628, 491637, 491638, 491639, 491644, 491663, 491672, 491675, 491676, 491684, 491690, 491701, 491705, 491714, 491720, 491721, 491730, 491744, 491747, 491754,
491755, 491763, 491771, 491772, 491792, 491793, 491802, 491811, 491823, 491843, 491854, 491863, 491865, 491875, 491881, 491882, 491885, 491907, 491908, 491912, 491917, 491919, 491921, 491927, 491941,
491951, 491957, 491959, 491962, 491970, 491983, 491985, 492014, 492021, 492046, 492051, 492054, 492082, 492087, 492088, 492097, 492098, 492099, 492106, 492113, 492151, 492153, 492175, 492186, 492188,
492203, 492204, 492207, 492214, 492223, 492232, 492242, 492254, 492255, 492258, 492259, 492266, 492274, 492279, 492304, 492309, 492311, 492315, 492327, 492343, 492346, 492356, 492364, 492365, 492372,
492386, 492391, 492399, 492400, 492419, 492420, 492423, 492439, 492449, 492450, 492472, 492480, 492495, 492496, 492514, 492537, 492539, 492552, 492565, 492568, 492569, 492570, 492606, 492613, 492634,
492636, 492637, 492641, 492663, 492685, 492707, 492718, 492720, 492740, 492752, 492762, 492774, 492777, 492779, 492802, 492803, 492815, 492829, 492835, 492840, 492862, 492888, 492917, 492923, 492935,
492949, 492950, 492954, 492959, 492967, 492977, 492985, 492992, 492995, 493009, 493016, 493027, 493037, 493040, 493050, 493053, 493065, 493066, 493074, 493082, 493100, 493104, 493105, 493128, 493140,
493145, 493149, 493153, 493171, 493172, 493180, 493188, 493244, 493254, 493278, 493291, 493293, 493302, 493311, 493322, 493336, 493346, 493348, 493358, 493362, 493389, 493416, 493423, 493425, 493434,
493438, 493451, 493452, 493454, 493462, 493467, 493471, 493473, 493488, 493491, 493518, 493524, 493532, 493534, 493536, 493556, 493579, 493585, 493601, 493616, 493618, 493620, 493625, 493637, 493643,
493645, 493655, 493675, 493689, 493700, 493732, 493742, 493755, 493778, 493781, 493784, 493790, 493797, 493805, 493822, 493824, 493832, 493833, 493844, 493850, 493857, 493882, 493893, 493903, 493908,
493921, 493929, 493935, 493953, 493966, 493979, 493989, 493997, 494030, 494049, 494079, 494080, 494085, 494089, 494103, 494108, 494129, 494132, 494156, 494160, 494169, 494175, 494176, 494179, 494182
